Glycerophospholipid metabolism in Pseudoalteromonas piratica

Class: Membrane lipid metabolism. Proteins placed by automatic annotation (unreviewed entries).

Member: glycerol-3-phosphate dehydrogenase [NAD(P)(+)] (EC 1.1.1.94); glycerol-3-phosphate dehydrogenase (NAD(+)) (EC 1.1.1.8). Genes: gpsA (OM33_13955, A0A0A7EHI1)
  sn-glycerol 3-phosphate + NAD(+) = dihydroxyacetone phosphate + NADH + H(+) [RHEA:11092]
  sn-glycerol 3-phosphate + NADP(+) = dihydroxyacetone phosphate + NADPH + H(+) [RHEA:11096]
